CMP-3-deoxy-D-manno-octulosonate biosynthesis

Organism: Brassica oleracea var. oleracea
Source: Boleracea_oleraceaCyc enzyme list, placed on PMN pathways by enzyme name (computationally predicted pathway/genome database)

Reactions in order:
1. D-ribulose 5-phosphate => aldehydo-D-arabinose 5-phosphate (EC 5.3.1.13; DARAB5PISOM-RXN)
   enzyme: D-arabinose 5-phosphate isomerase, encoded by Bo8g084850, Bo6g068210, Bo5g104720, Bo4g119750
2. aldehydo-D-arabinose 5-phosphate <=> D-arabinofuranose 5-phosphate (RXN-16804; spontaneous)
3. D-arabinofuranose 5-phosphate + H2O + phosphoenolpyruvate => 3-deoxy-D-manno-octulosonate 8-phosphate + phosphate (EC 2.5.1.55; KDO-8PSYNTH-RXN)
   enzyme: 3-deoxy-D-manno-octulosonate 8-phosphate synthase, encoded by Bo6g080990, Bo2g095330
4. 3-deoxy-D-manno-octulosonate 8-phosphate + H2O => 3-deoxy-α-D-manno-2-octulosonate + phosphate (EC 3.1.3.45; KDO-8PPHOSPHAT-RXN)
   no enzyme is linked to this step in the database
5. 3-deoxy-α-D-manno-2-octulosonate + CTP => CMP-3-deoxy-β-D-manno-octulosonate + diphosphate (EC 2.7.7.38; CPM-KDOSYNTH-RXN)
   enzyme: 3-deoxy-manno-octulosonate cytidylyltransferase, encoded by Bo6g036030, Bo6g038340, Bo3g182620, Bo7g003230

Genes (10): Bo8g084850, Bo6g068210, Bo5g104720, Bo4g119750, Bo6g080990, Bo2g095330, Bo6g036030, Bo6g038340, Bo3g182620, Bo7g003230

Identifier: PWY-1269
Synonyms: CMP-Kdo biosynthesis I
Pathway class: CMP-3-deoxy-D-manno-octulosonate Biosynthesis
Linked pathways: CMP-3-deoxy-β-D-manno-octulosonate -> Kdo transfer to lipid IVA I
Evidence in the reference record: experimental

Summary (from the reference record of this pathway):
This pathway is almost identical to CMP-KDO biosynthesis II (from D-arabinose 5-phosphate), were it not for the first step (D-arabinose 5-phosphate ← D-ribulose 5-phosphate) which has not been shown to exist in plants yet. The existence of a potential arabinose 5-phosphate isomerase has however been postulated, and a gene sharing sequence homology with the E. coli gene (kdsD) encoding this enzyme has been brought forward [PMID 15070398].
